beta-Alanine metabolism - Minwuia sp. contig_746
KEGG pathway minw00410
Organism: Minwuia sp. contig_746 (Prokaryotes > Bacteria > Alphaproteobacteria > Minwuia)
Genes are placed on KEGG's reference pathway by orthology. The organism may not use every step.
Only part of this genome's gene assignments is listed here.
Class: Metabolism > Metabolism of other amino acids

[Reactions]
- beta-Alanine => Pantothenate. ATP + (R)-Pantoate + beta-Alanine <=> AMP + Diphosphate + Pantothenate (R02473, EC 6.3.2.1). Catalysed by pantoate--beta-alanine ligase: panC (ACMVY4_17280).
- Malonyl-CoA => Acetyl-CoA. Malonyl-CoA <=> Acetyl-CoA + CO2 (R00233, EC 4.1.1.9). Catalysed by malonyl-CoA decarboxylase: ACMVY4_14795.
